7-cyano-7-deazaguanine biosynthesis in Atlanticothrix silvestris CENA357

Class: Purine metabolism. Proteins placed by automatic annotation (unreviewed entries).

Member: 6-carboxytetrahydropterin synthase (EC 4.1.2.50). Genes: I8751_23595 (A0A8J7HGM1)
  7,8-dihydroneopterin 3'-triphosphate + H2O = 6-carboxy-5,6,7,8-tetrahydropterin + triphosphate + acetaldehyde + 2 H(+) [RHEA:27966]
Member: 7-carboxy-7-deazaguanine synthase (EC 4.3.99.3). Genes: queE (I8751_12995, A0A8J7HD81)
  6-carboxy-5,6,7,8-tetrahydropterin + H(+) = 7-carboxy-7-carbaguanine + NH4(+) [RHEA:27974]
Member: 7-cyano-7-deazaguanine synthase (EC 6.3.4.20). Genes: queC (I8751_28865, A0A8J7L8L1)
  7-carboxy-7-carbaguanine + NH4(+) + 2 ATP = 7-cyano-7-carbaguanine + 2 AMP + 2 diphosphate + 2 H(+) [RHEA:27982]
